Protoporphyrin-IX biosynthesis in Pseudooceanicola atlanticus

Class: Porphyrin-containing compound metabolism. Proteins placed by automatic annotation (unreviewed entries).

Sub-pathway: 5-aminolevulinate from glycine
Step 1 of 1: 5-aminolevulinate synthase (EC 2.3.1.37). Genes: ATO9_14960 (A0A0A0ECV9), ATO9_04855 (A0A0A0EG78)
  succinyl-CoA + glycine + H(+) = 5-aminolevulinate + CO2 + CoA [RHEA:12921]

Sub-pathway: coproporphyrinogen-III from 5-aminolevulinate
Step 1 of 4: porphobilinogen synthase (EC 4.2.1.24). Genes: ATO9_16615 (A0A0A0E9N1)
  2 5-aminolevulinate = porphobilinogen + 2 H2O + H(+) [RHEA:24064]
Step 2 of 4: hydroxymethylbilane synthase (EC 2.5.1.61). Genes: hemC (ATO9_02560, A0A0A0EJ57)
  4 porphobilinogen + H2O = hydroxymethylbilane + 4 NH4(+) [RHEA:13185]
Step 4 of 4: uroporphyrinogen decarboxylase (EC 4.1.1.37). Genes: hemE (ATO9_02565, A0A0A0EJD3)
  uroporphyrinogen III + 4 H(+) = coproporphyrinogen III + 4 CO2 [RHEA:19865]

Sub-pathway: protoporphyrinogen-IX from coproporphyrinogen-III (AdoMet route)
Step 1 of 1: coproporphyrinogen dehydrogenase (EC 1.3.98.3). Genes: ATO9_09370 (A0A0A0ED84), ATO9_06450 (A0A0A0EKE4)
  coproporphyrinogen III + 2 S-adenosyl-L-methionine = protoporphyrinogen IX + 2 5'-deoxyadenosine + 2 L-methionine + 2 CO2 [RHEA:15425]

Sub-pathway: protoporphyrin-IX from protoporphyrinogen-IX
Step 1 of 1. Genes: ATO9_19865 (A0A0A0EA46)
  protoporphyrinogen IX + 3 A = protoporphyrin IX + 3 AH2 [RHEA:62000]
